Phosphatidylglycerol biosynthesis in Dethiosulfatibacter aminovorans DSM 17477

Class: Phospholipid metabolism. Proteins placed by automatic annotation (unreviewed entries).

Sub-pathway: phosphatidylglycerol from CDP-diacylglycerol
Step 1 of 2: CDP-diacylglycerol--glycerol-3-phosphate 1-phosphatidyltransferase (EC 2.7.8.5). Genes: SAMN02745751_00861 (A0A1M6DD78)
  a CDP-1,2-diacyl-sn-glycerol + sn-glycerol 3-phosphate = a 1,2-diacyl-sn-glycero-3-phospho-(1'-sn-glycero-3'-phosphate) + CMP + H(+) [RHEA:12593]

Not placed at a step:
Other members. Genes: SAMN02745751_02994 (A0A1M6KV86)
